# Pentose phosphate pathway - Acidipropionibacterium acidipropionici ATCC 4875
KEGG pathway pbo00030
Organism: Acidipropionibacterium acidipropionici ATCC 4875 (Prokaryotes > Bacteria > Actinomycetota > Acidipropionibacterium)
Derived from the reference map by orthology, which does not show that the pathway is active here.
Class: Metabolism > Carbohydrate metabolism

The pentose phosphate pathway is a process of glucose turnover that produces NADPH as reducing equivalents and pentoses as essential parts of nucleotides. There are two different phases in the pathway. One is irreversible oxidative phase in which glucose-6P is converted to ribulose-5P by oxidative decarboxylation, and NADPH is generated. The other is reversible non-oxidative phase in which phosphorylated sugars are interconverted to generate xylulose-5P, ribulose-5P, and ribose-5P. Phosphoribosyl pyrophosphate (PRPP) formed from ribose-5P is an activated compound used in the biosynthesis of histidine and purine/pyrimidine nucleotides. This pathway map also shows the Entner-Doudoroff pathway where 6-P-gluconate is dehydrated and then cleaved into pyruvate and glyceraldehyde-3P.

## Pentose phosphate pathway (Pentose phosphate cycle) (module M00004, complete in this genome)
(1) beta-D-Glucose 6-phosphate => D-Glucono-1,5-lactone 6-phosphate. beta-D-Glucose 6-phosphate + NADP+ <=> D-Glucono-1,5-lactone 6-phosphate + NADPH + H+ (R02736, EC 1.1.1.363, 1.1.1.49). Catalysed by glucose-6-phosphate 1-dehydrogenase: zwf (PACID_22670). Alternatively: beta-D-Glucose 6-phosphate + NAD+ <=> D-Glucono-1,5-lactone 6-phosphate + NADH + H+ (R10907, EC 1.1.1.363). Catalysed by glucose-6-phosphate 1-dehydrogenase: zwf.
(2) D-Glucono-1,5-lactone 6-phosphate => 6-Phospho-D-gluconate. D-Glucono-1,5-lactone 6-phosphate + H2O <=> 6-Phospho-D-gluconate (R02035, EC 3.1.1.31). Catalysed by 6-phosphogluconolactonase: PACID_22690.
(3) 6-Phospho-D-gluconate => D-Ribulose 5-phosphate. 6-Phospho-D-gluconate + NADP+ <=> D-Ribulose 5-phosphate + CO2 + NADPH + H+ (R01528, EC 1.1.1.44). Catalysed by 6-phosphogluconate dehydrogenase: PACID_12620, PACID_23140. Alternatively: 6-Phospho-D-gluconate + NAD+ <=> D-Ribulose 5-phosphate + CO2 + NADH + H+ (R10221, EC 1.1.1.343). Catalysed by 6-phosphogluconate dehydrogenase: PACID_12620, PACID_23140.
(4) D-Ribulose 5-phosphate <=> D-Xylulose 5-phosphate (R01529, EC 5.1.3.1). Catalysed by ribulose-phosphate 3-epimerase: PACID_17560.
(5) From the product of step 3: D-Ribulose 5-phosphate <=> D-Ribose 5-phosphate. D-Ribose 5-phosphate <=> D-Ribulose 5-phosphate (R01056, EC 5.3.1.6). Catalysed by ribose 5-phosphate isomerase B: PACID_11430, PACID_23070.
(6) D-Ribose 5-phosphate + D-Xylulose 5-phosphate <=> Sedoheptulose 7-phosphate + D-Glyceraldehyde 3-phosphate. Sedoheptulose 7-phosphate + D-Glyceraldehyde 3-phosphate <=> D-Ribose 5-phosphate + D-Xylulose 5-phosphate (R01641, EC 2.2.1.1). Catalysed by transketolase: PACID_04310, PACID_11490.
(7) Sedoheptulose 7-phosphate + D-Glyceraldehyde 3-phosphate <=> D-Erythrose 4-phosphate + D-Fructose 6-phosphate (R08575, EC 2.2.1.2). Catalysed by transaldolase: PACID_09290, tal (PACID_33960).
(8) D-Erythrose 4-phosphate + D-Xylulose 5-phosphate <=> D-Fructose 6-phosphate + D-Glyceraldehyde 3-phosphate. D-Fructose 6-phosphate + D-Glyceraldehyde 3-phosphate <=> D-Erythrose 4-phosphate + D-Xylulose 5-phosphate (R01067, EC 2.2.1.1). Catalysed by transketolase: PACID_04310, PACID_11490.
(9) D-Fructose 6-phosphate <=> alpha-D-Glucose 6-phosphate. alpha-D-Glucose 6-phosphate <=> D-Fructose 6-phosphate (R13199, EC 5.3.1.9). Catalysed by glucose-6-phosphate isomerase: PACID_06420.
(10) alpha-D-Glucose 6-phosphate <=> beta-D-Glucose 6-phosphate (R02739, EC 5.3.1.9). Catalysed by glucose-6-phosphate isomerase: PACID_06420.

## Formaldehyde assimilation, ribulose monophosphate pathway (module M00345, partly present)
(1) D-Ribulose 5-phosphate + Formaldehyde <=> D-arabino-Hex-3-ulose 6-phosphate. Reaction R05338. No gene is listed for this step.
(2) D-arabino-Hex-3-ulose 6-phosphate <=> D-Fructose 6-phosphate. Reaction R05339. No gene is listed for this step.
(3) D-Fructose 6-phosphate => D-Fructose 1,6-bisphosphate. ATP + D-Fructose 6-phosphate <=> ADP + D-Fructose 1,6-bisphosphate (R00756, EC 2.7.1.11). Catalysed by 6-phosphofructokinase 1: PACID_33140; 6-phosphofructokinase 2: pfkB (PACID_04780); ATP-dependent phosphofructokinase / diphosphate-dependent phosphofructokinase: PACID_02270.
(4) D-Fructose 1,6-bisphosphate <=> D-Glyceraldehyde 3-phosphate. D-Fructose 1,6-bisphosphate <=> Glycerone phosphate + D-Glyceraldehyde 3-phosphate (R01068, EC 4.1.2.13). Catalysed by fructose-bisphosphate aldolase, class I: PACID_07280; fructose-bisphosphate aldolase, class II: fbaA (PACID_07960), PACID_08260; fructose-bisphosphate aldolase, class I: PACID_31630.

## Further reactions
  D-Ribose 5-phosphate <=> 5-Phospho-alpha-D-ribose 1-diphosphate. ATP + D-Ribose 5-phosphate <=> AMP + 5-Phospho-alpha-D-ribose 1-diphosphate (R01049, EC 2.7.6.1). Catalysed by ribose-phosphate pyrophosphokinase: PACID_09940.
  2-Dehydro-3-deoxy-D-gluconate => 2-Dehydro-3-deoxy-6-phospho-D-gluconate. ATP + 2-Dehydro-3-deoxy-D-gluconate <=> ADP + 2-Dehydro-3-deoxy-6-phospho-D-gluconate (R01541, EC 2.7.1.45). Catalysed by 2-dehydro-3-deoxygluconokinase: PACID_03670.
  D-Fructose 6-phosphate <=> D-Fructose 1,6-bisphosphate. Diphosphate + D-Fructose 6-phosphate <=> Orthophosphate + D-Fructose 1,6-bisphosphate (R00764, EC 2.7.1.90). Catalysed by diphosphate-dependent phosphofructokinase: PACID_16670; ATP-dependent phosphofructokinase / diphosphate-dependent phosphofructokinase: PACID_02270.
  alpha-D-Glucose 6-phosphate <=> beta-D-Fructose 6-phosphate (R02740, EC 5.3.1.9). Catalysed by glucose-6-phosphate isomerase: PACID_06420.
  D-Gluconic acid => 6-Phospho-D-gluconate. ATP + D-Gluconic acid <=> ADP + 6-Phospho-D-gluconate (R01737, EC 2.7.1.12). Catalysed by gluconokinase: PACID_12640.
  D-Ribose <=> D-Ribose 5-phosphate. ATP + D-Ribose <=> ADP + D-Ribose 5-phosphate (R01051, EC 2.7.1.15). Catalysed by ribokinase: PACID_00180, PACID_30180.
  alpha-D-Ribose 1-phosphate <=> D-Ribose 5-phosphate (R01057, EC 5.4.2.2). Catalysed by phosphoglucomutase: pgm (PACID_19220).
  2-Deoxy-D-ribose 5-phosphate <=> D-Glyceraldehyde 3-phosphate. 2-Deoxy-D-ribose 5-phosphate <=> D-Glyceraldehyde 3-phosphate + Acetaldehyde (R01066, EC 4.1.2.4). Catalysed by deoxyribose-phosphate aldolase: PACID_07040, deoC (PACID_30280).
  Deoxyribose <=> 2-Deoxy-D-ribose 5-phosphate. 2-Deoxy-D-ribose 5-phosphate + ADP <=> Deoxyribose + ATP (R02750, EC 2.7.1.15). Catalysed by ribokinase: PACID_00180, PACID_30180.

## Modules complete in this genome
  Pentose phosphate pathway (Pentose phosphate cycle) (M00004)
  PRPP biosynthesis, ribose-5P => PRPP (M00005)
  Pentose phosphate pathway, oxidative phase, glucose-6P => ribulose-5P (M00006)
  Pentose phosphate pathway, non-oxidative phase, fructose-6P => ribose-5P (M00007)
